Adenosylcobalamin biosynthesis in Alkalicoccus saliphilus

Class: Cofactor biosynthesis. Proteins placed by automatic annotation (unreviewed entries).

Sub-pathway: adenosylcobalamin from cob(II)yrinate a,c-diamide
Step 2 of 7: corrinoid adenosyltransferase (EC 2.5.1.17). Genes: C6Y45_00375 (A0A2T4UAG7)
  2 cob(II)alamin + reduced [electron-transfer flavoprotein] + 2 ATP = 2 adenosylcob(III)alamin + 2 triphosphate + oxidized [electron-transfer flavoprotein] + 3 H(+) [RHEA:28671]
  2 cob(II)yrinate a,c diamide + reduced [electron-transfer flavoprotein] + 2 ATP = 2 adenosylcob(III)yrinate a,c-diamide + 2 triphosphate + oxidized [electron-transfer flavoprotein] + 3 H(+) [RHEA:11528]
Step 5 of 7: adenosylcobinamide-phosphate guanylyltransferase (EC 2.7.7.62); adenosylcobinamide kinase (EC 2.7.1.156). Genes: C6Y45_03410 (A0A2T4U9H1)
  adenosylcob(III)inamide phosphate + GTP + H(+) = adenosylcob(III)inamide-GDP + diphosphate [RHEA:22712]
  adenosylcob(III)inamide + ATP = adenosylcob(III)inamide phosphate + ADP + H(+) [RHEA:15769]
  adenosylcob(III)inamide + GTP = adenosylcob(III)inamide phosphate + GDP + H(+) [RHEA:15765]
Step 7 of 7: adenosylcobinamide-GDP ribazoletransferase (EC 2.7.8.26). Genes: cobS (C6Y45_03415, A0A2T4U9G1)
  alpha-ribazole + adenosylcob(III)inamide-GDP = adenosylcob(III)alamin + GMP + H(+) [RHEA:16049]
  alpha-ribazole 5'-phosphate + adenosylcob(III)inamide-GDP = adenosylcob(III)alamin 5'-phosphate + GMP + H(+) [RHEA:23560]

Not placed at a step:
Other members. Genes: C6Y45_03425 (A0A2T4U9G3), cobQ (C6Y45_03375, A0A2T4U9L2), cobD (C6Y45_03400, A0A2T4U9L5)
